L-arginine biosynthesis in Lactonifactor longoviformis DSM 17459

Class: Amino-acid biosynthesis. Proteins placed by automatic annotation (unreviewed entries).

Sub-pathway: N(2)-acetyl-L-ornithine from L-glutamate
Step 1 of 4: amino-acid N-acetyltransferase (EC 2.3.1.1); glutamate N-acetyltransferase (EC 2.3.1.35). Genes: argJ (SAMN02745158_03381, A0A1M5AWC8)
  L-glutamate + acetyl-CoA = N-acetyl-L-glutamate + CoA + H(+) [RHEA:24292]
  N(2)-acetyl-L-ornithine + L-glutamate = N-acetyl-L-glutamate + L-ornithine [RHEA:15349]
Step 2 of 4: acetylglutamate kinase (EC 2.7.2.8). Genes: argB (SAMN02745158_03382, A0A1M5AWI1)
  N-acetyl-L-glutamate + ATP = N-acetyl-L-glutamyl 5-phosphate + ADP [RHEA:14629]
Step 3 of 4: N-acetyl-gamma-glutamyl-phosphate reductase (EC 1.2.1.38). Genes: argC (SAMN02745158_03380, A0A1M5AWM9)
  N-acetyl-L-glutamate 5-semialdehyde + phosphate + NADP(+) = N-acetyl-L-glutamyl 5-phosphate + NADPH + H(+) [RHEA:21588]
Step 4 of 4: acetylornithine transaminase (EC 2.6.1.11). Genes: argD (SAMN02745158_03383, A0A1M5AWM7)
  N(2)-acetyl-L-ornithine + 2-oxoglutarate = N-acetyl-L-glutamate 5-semialdehyde + L-glutamate [RHEA:18049]

Sub-pathway: carbamoyl phosphate from bicarbonate
Step 1 of 1: carbamoyl-phosphate synthase (glutamine-hydrolyzing) (EC 6.3.5.5). Genes: carA (SAMN02745158_00189, A0A1M4SP17)
  hydrogencarbonate + L-glutamine + 2 ATP + H2O = carbamoyl phosphate + L-glutamate + 2 ADP + phosphate + 2 H(+) [RHEA:18633]
  L-glutamine + H2O = L-glutamate + NH4(+) [RHEA:15889]
Step 1 of 1: carbamoyl-phosphate synthase (glutamine-hydrolyzing) (EC 6.3.5.5); carbamoyl-phosphate synthase (ammonia) (EC 6.3.4.16). Genes: carB (SAMN02745158_00188, A0A1M4SNS0)
  hydrogencarbonate + L-glutamine + 2 ATP + H2O = carbamoyl phosphate + L-glutamate + 2 ADP + phosphate + 2 H(+) [RHEA:18633]
  hydrogencarbonate + NH4(+) + 2 ATP = carbamoyl phosphate + 2 ADP + phosphate + 2 H(+) [RHEA:18029]

Sub-pathway: L-arginine from L-ornithine and carbamoyl phosphate
Step 2 of 3: argininosuccinate synthase (EC 6.3.4.5). Genes: argG (SAMN02745158_03379, A0A1M5AW95)
  L-citrulline + L-aspartate + ATP = 2-(N(omega)-L-arginino)succinate + AMP + diphosphate + H(+) [RHEA:10932]
Step 3 of 3: argininosuccinate lyase (EC 4.3.2.1). Genes: argH (SAMN02745158_02915, A0A1M4ZWJ9)
  2-(N(omega)-L-arginino)succinate = fumarate + L-arginine [RHEA:24020]

Not placed at a step:
Other members. Genes: argR (SAMN02745158_01242, A0A1M4VHY0)
